Organism: Aurantiacibacter zhengii. Proteins placed by automatic annotation (unreviewed entries).

Sub-pathway: 1-deoxy-D-xylulose 5-phosphate from D-glyceraldehyde 3-phosphate and pyruvate
Step 1 of 1: 1-deoxy-D-xylulose-5-phosphate synthase (EC 2.2.1.7). Genes: dxs (D2V07_16145, A0A418NP72)
  D-glyceraldehyde 3-phosphate + pyruvate + H(+) = 1-deoxy-D-xylulose 5-phosphate + CO2 [RHEA:12605]

Pathway: 1-deoxy-D-xylulose 5-phosphate biosynthesis (metabolic intermediate biosynthesis) in Aurantiacibacter zhengii.
